Organism: Ehrlichia chaffeensis str. Arkansas. Proteins placed by automatic annotation (unreviewed entries).

Member: enoyl-[acyl-carrier-protein] reductase (NADH) (EC 1.3.1.9). Genes: fabI (ECH_0811, Q2GG25)
  a 2,3-saturated acyl-[ACP] + NAD(+) = a (2E)-enoyl-[ACP] + NADH + H(+) [RHEA:10240]
Member: 3-oxoacyl-[acyl-carrier-protein] reductase (EC 1.1.1.100). Genes: fabG (ECH_0669, Q2GGF6)
  a (3R)-hydroxyacyl-[ACP] + NADP(+) = a 3-oxoacyl-[ACP] + NADPH + H(+) [RHEA:17397]
Member: beta-ketoacyl-[acyl-carrier-protein] synthase I (EC 2.3.1.41); beta-ketoacyl-[acyl-carrier-protein] synthase II (EC 2.3.1.179). Genes: fabF (ECH_0882, Q2GFV6)
  a fatty acyl-[ACP] + malonyl-[ACP] + H(+) = a 3-oxoacyl-[ACP] + holo-[ACP] + CO2 [RHEA:22836]
  (9Z)-hexadecenoyl-[ACP] + malonyl-[ACP] + H(+) = 3-oxo-(11Z)-octadecenoyl-[ACP] + holo-[ACP] + CO2 [RHEA:55040]
Other members. Genes: acpP (ECH_0881, Q2GFV7)

Pathway: fatty acid biosynthesis (lipid metabolism) in Ehrlichia chaffeensis str. Arkansas.
